# Cucsa.098430 targets (part 1 of 3)

Organism: Cucumis sativus
Source: PlantRegMap
Method: promoter scan with the factor's binding motif, no further support

Genes with the motif in their promoter (5816):
Cucsa.192560 Cucsa.049050 Cucsa.175480 Cucsa.091040 Cucsa.335520 Cucsa.092430 Cucsa.202510 Cucsa.072900 Cucsa.034720 Cucsa.331980 Cucsa.179930 Cucsa.386780 Cucsa.192270 Cucsa.224270 Cucsa.207690 Cucsa.012740 Cucsa.267170 Cucsa.149950 Cucsa.051300 Cucsa.310610 Cucsa.208730 Cucsa.086220 Cucsa.148230 Cucsa.280350 Cucsa.363250
Cucsa.307140 Cucsa.259750 Cucsa.095530 Cucsa.133650 Cucsa.248440 Cucsa.090640 Cucsa.325990 Cucsa.212580 Cucsa.101280 Cucsa.076180 Cucsa.002930 Cucsa.356070 Cucsa.090080 Cucsa.244430 Cucsa.069780 Cucsa.369230 Cucsa.123170 Cucsa.111960 Cucsa.352170 Cucsa.045030 Cucsa.079350 Cucsa.259900 Cucsa.160520 Cucsa.093380 Cucsa.342640
Cucsa.219390 Cucsa.139620 Cucsa.307900 Cucsa.356280 Cucsa.252840 Cucsa.142080 Cucsa.359700 Cucsa.165000 Cucsa.337520 Cucsa.158010 Cucsa.332660 Cucsa.107940 Cucsa.386850 Cucsa.217940 Cucsa.320160 Cucsa.088650 Cucsa.204960 Cucsa.327150 Cucsa.360550 Cucsa.166080 Cucsa.077980 Cucsa.388360 Cucsa.059780 Cucsa.090460 Cucsa.069160
Cucsa.135530 Cucsa.379760 Cucsa.130580 Cucsa.288860 Cucsa.054210 Cucsa.330590 Cucsa.082180 Cucsa.066780 Cucsa.308810 Cucsa.199520 Cucsa.091180 Cucsa.303680 Cucsa.382210 Cucsa.271780 Cucsa.148730 Cucsa.135300 Cucsa.284880 Cucsa.306460 Cucsa.209340 Cucsa.153230 Cucsa.133300 Cucsa.366450 Cucsa.160340 Cucsa.100060 Cucsa.393960
Cucsa.239310 Cucsa.212680 Cucsa.328190 Cucsa.228370 Cucsa.058500 Cucsa.093660 Cucsa.177890 Cucsa.124020 Cucsa.251770 Cucsa.046990 Cucsa.044530 Cucsa.307230 Cucsa.147830 Cucsa.327650.2 Cucsa.286240 Cucsa.128220 Cucsa.383320 Cucsa.041580 Cucsa.255330 Cucsa.142670 Cucsa.044840 Cucsa.101130 Cucsa.135610 Cucsa.156040 Cucsa.240170
Cucsa.280610 Cucsa.152130 Cucsa.067020 Cucsa.102430 Cucsa.117070 Cucsa.053490 Cucsa.003880 Cucsa.169960 Cucsa.280870 Cucsa.094690 Cucsa.383310 Cucsa.184560 Cucsa.149600 Cucsa.280800 Cucsa.286520 Cucsa.086040 Cucsa.272310 Cucsa.164370 Cucsa.257910 Cucsa.253340 Cucsa.388620 Cucsa.112090 Cucsa.177100 Cucsa.124760 Cucsa.142930
Cucsa.242790 Cucsa.307320 Cucsa.104470 Cucsa.098710 Cucsa.200430 Cucsa.076010 Cucsa.117030 Cucsa.311790 Cucsa.208130 Cucsa.106100 Cucsa.095190 Cucsa.179850 Cucsa.122900 Cucsa.066840 Cucsa.019320 Cucsa.385080 Cucsa.065860 Cucsa.140690 Cucsa.232600 Cucsa.130400 Cucsa.383410 Cucsa.099950 Cucsa.300840 Cucsa.106760 Cucsa.014030
Cucsa.363260 Cucsa.177670 Cucsa.198560 Cucsa.126770 Cucsa.132940 Cucsa.311580 Cucsa.104020 Cucsa.242590 Cucsa.114700 Cucsa.055380 Cucsa.116800 Cucsa.283200 Cucsa.046010 Cucsa.360380 Cucsa.200220 Cucsa.146830 Cucsa.377760 Cucsa.078380 Cucsa.077110 Cucsa.327950 Cucsa.248960 Cucsa.065250 Cucsa.066350 Cucsa.169830 Cucsa.285700
Cucsa.076320 Cucsa.164840 Cucsa.065550 Cucsa.334690 Cucsa.362880 Cucsa.319310 Cucsa.286480 Cucsa.107900 Cucsa.342260 Cucsa.234300 Cucsa.355680 Cucsa.065280 Cucsa.285360 Cucsa.162640 Cucsa.097850 Cucsa.167520 Cucsa.048580 Cucsa.381900 Cucsa.041890 Cucsa.120420 Cucsa.091300 Cucsa.356700 Cucsa.142500 Cucsa.385740 Cucsa.134680
Cucsa.273900 Cucsa.091520 Cucsa.125510 Cucsa.046510 Cucsa.271930 Cucsa.079400 Cucsa.201140 Cucsa.043680 Cucsa.285210 Cucsa.323040 Cucsa.201100 Cucsa.031940 Cucsa.259030 Cucsa.046790 Cucsa.063200 Cucsa.360830 Cucsa.157390 Cucsa.150230 Cucsa.120090 Cucsa.303870 Cucsa.343200 Cucsa.139450 Cucsa.143760 Cucsa.362850 Cucsa.061680
Cucsa.332530 Cucsa.093820 Cucsa.281550 Cucsa.212470 Cucsa.274430 Cucsa.312220 Cucsa.047840 Cucsa.240770 Cucsa.166190 Cucsa.252580 Cucsa.135270 Cucsa.392020 Cucsa.157220 Cucsa.365440 Cucsa.165970 Cucsa.337690 Cucsa.002950 Cucsa.386600 Cucsa.162250 Cucsa.362260 Cucsa.299400 Cucsa.207280 Cucsa.051400 Cucsa.044600 Cucsa.167240
Cucsa.121400 Cucsa.063190 Cucsa.394280 Cucsa.086410 Cucsa.100860 Cucsa.139410 Cucsa.116290 Cucsa.153200 Cucsa.383600 Cucsa.115520 Cucsa.026620 Cucsa.360980 Cucsa.090130 Cucsa.157370 Cucsa.075260 Cucsa.139090 Cucsa.236120 Cucsa.055920 Cucsa.288930 Cucsa.089600 Cucsa.153430 Cucsa.310190 Cucsa.122740 Cucsa.165700 Cucsa.232190
Cucsa.083530 Cucsa.356130 Cucsa.366600 Cucsa.249310 Cucsa.136030 Cucsa.083940 Cucsa.196660 Cucsa.184270 Cucsa.177230 Cucsa.136310 Cucsa.158460 Cucsa.148250 Cucsa.256340 Cucsa.137360 Cucsa.120400 Cucsa.363830 Cucsa.050100 Cucsa.168030 Cucsa.357310 Cucsa.129550 Cucsa.165460 Cucsa.383500 Cucsa.343000 Cucsa.098100 Cucsa.313130
Cucsa.197780 Cucsa.149390 Cucsa.134820 Cucsa.342980 Cucsa.199940 Cucsa.304690 Cucsa.388350 Cucsa.316070 Cucsa.223450 Cucsa.126920 Cucsa.060860 Cucsa.206920 Cucsa.265590 Cucsa.125350 Cucsa.218300 Cucsa.316150 Cucsa.264530 Cucsa.095660 Cucsa.327960 Cucsa.118610 Cucsa.309000 Cucsa.398330 Cucsa.327860 Cucsa.193460 Cucsa.299560
Cucsa.132910 Cucsa.322860 Cucsa.359920 Cucsa.018200 Cucsa.261630 Cucsa.230520 Cucsa.264080 Cucsa.348960 Cucsa.332700 Cucsa.051110 Cucsa.134370 Cucsa.099770 Cucsa.060590 Cucsa.256790 Cucsa.118810 Cucsa.349060 Cucsa.013010 Cucsa.102710 Cucsa.048930 Cucsa.194170 Cucsa.005280 Cucsa.148480 Cucsa.313290 Cucsa.177560 Cucsa.256910
Cucsa.365630 Cucsa.169930 Cucsa.321490 Cucsa.121940 Cucsa.085790 Cucsa.088430 Cucsa.359380 Cucsa.192100 Cucsa.134420 Cucsa.048640 Cucsa.308510 Cucsa.218440 Cucsa.043110 Cucsa.135170 Cucsa.257160 Cucsa.121650 Cucsa.242360 Cucsa.094130 Cucsa.055900 Cucsa.089530 Cucsa.023010 Cucsa.079510 Cucsa.303250 Cucsa.239230 Cucsa.340610
Cucsa.260450 Cucsa.378480 Cucsa.076410 Cucsa.062020 Cucsa.308360 Cucsa.356310 Cucsa.106170 Cucsa.033650 Cucsa.345320 Cucsa.001390 Cucsa.374150 Cucsa.105930 Cucsa.076090 Cucsa.077000 Cucsa.041950 Cucsa.383350 Cucsa.093370 Cucsa.106700 Cucsa.176580 Cucsa.083070 Cucsa.282020 Cucsa.135670 Cucsa.244250 Cucsa.142010 Cucsa.342910
Cucsa.321030 Cucsa.144260 Cucsa.207680 Cucsa.107240 Cucsa.032930 Cucsa.142290 Cucsa.308940 Cucsa.237070 Cucsa.175470 Cucsa.180210 Cucsa.373440.1 Cucsa.253010 Cucsa.015350 Cucsa.319640 Cucsa.067160 Cucsa.130070 Cucsa.160990 Cucsa.272450 Cucsa.286130 Cucsa.388530 Cucsa.121060 Cucsa.084490 Cucsa.065990 Cucsa.388100 Cucsa.058860
Cucsa.251650 Cucsa.132630 Cucsa.249050 Cucsa.003900 Cucsa.139660 Cucsa.200230 Cucsa.322640 Cucsa.288760 Cucsa.391840 Cucsa.251950 Cucsa.162560 Cucsa.158420 Cucsa.385160 Cucsa.218810 Cucsa.094520 Cucsa.383820 Cucsa.237820 Cucsa.176470 Cucsa.350540 Cucsa.396140 Cucsa.258920 Cucsa.370530 Cucsa.288790 Cucsa.327200 Cucsa.254540
Cucsa.045210 Cucsa.128890 Cucsa.264040 Cucsa.308850 Cucsa.058940 Cucsa.082670 Cucsa.116100 Cucsa.135250 Cucsa.239910 Cucsa.124310 Cucsa.144310 Cucsa.394550 Cucsa.314010 Cucsa.377810 Cucsa.321100 Cucsa.384880 Cucsa.135410 Cucsa.086660 Cucsa.319760 Cucsa.219630 Cucsa.152690 Cucsa.285550 Cucsa.339210 Cucsa.309340 Cucsa.139600
Cucsa.044140 Cucsa.094020 Cucsa.083140 Cucsa.106000 Cucsa.043380 Cucsa.284680 Cucsa.103370 Cucsa.387750 Cucsa.164710 Cucsa.212250 Cucsa.332720 Cucsa.087800 Cucsa.011080 Cucsa.302510 Cucsa.103550 Cucsa.031850 Cucsa.240400 Cucsa.156200 Cucsa.090660 Cucsa.385190 Cucsa.180120 Cucsa.307490 Cucsa.349450 Cucsa.147560 Cucsa.148360
Cucsa.122950 Cucsa.384990 Cucsa.146930 Cucsa.363820 Cucsa.339350 Cucsa.161280 Cucsa.291810 Cucsa.283550 Cucsa.256740 Cucsa.180630 Cucsa.090800 Cucsa.057730 Cucsa.327170 Cucsa.119450 Cucsa.158390 Cucsa.303790 Cucsa.239950 Cucsa.094280 Cucsa.219300 Cucsa.250600 Cucsa.160400 Cucsa.084000 Cucsa.302720 Cucsa.364740 Cucsa.349280
Cucsa.160160 Cucsa.052860 Cucsa.394200 Cucsa.101720 Cucsa.195100 Cucsa.029910 Cucsa.345820 Cucsa.308440 Cucsa.384980 Cucsa.218380 Cucsa.357620 Cucsa.254590 Cucsa.256430 Cucsa.033930 Cucsa.187510 Cucsa.011170 Cucsa.053980 Cucsa.352840 Cucsa.275500 Cucsa.078960 Cucsa.308100 Cucsa.313460 Cucsa.213440 Cucsa.365120 Cucsa.097860
Cucsa.240230 Cucsa.299700 Cucsa.108490 Cucsa.157170 Cucsa.303490 Cucsa.158680 Cucsa.090550 Cucsa.176810 Cucsa.133370 Cucsa.046240 Cucsa.146710 Cucsa.046960 Cucsa.141590 Cucsa.042770 Cucsa.385980 Cucsa.313430 Cucsa.172480 Cucsa.104920 Cucsa.180550 Cucsa.277160 Cucsa.179650 Cucsa.256130 Cucsa.240270 Cucsa.056150 Cucsa.150340
Cucsa.275450 Cucsa.261760 Cucsa.178300 Cucsa.252250 Cucsa.130810 Cucsa.332450 Cucsa.366970 Cucsa.325870 Cucsa.004920 Cucsa.175570 Cucsa.298500 Cucsa.307330 Cucsa.081330 Cucsa.365500 Cucsa.036160 Cucsa.029580 Cucsa.079830 Cucsa.122400 Cucsa.257880 Cucsa.280720 Cucsa.124780 Cucsa.392180 Cucsa.201120 Cucsa.111500 Cucsa.123130
Cucsa.090410 Cucsa.136710 Cucsa.121520 Cucsa.002610 Cucsa.188180 Cucsa.332400 Cucsa.328130 Cucsa.005310 Cucsa.244680 Cucsa.185480 Cucsa.111370 Cucsa.308170 Cucsa.099360 Cucsa.362470 Cucsa.075600 Cucsa.073190 Cucsa.255140 Cucsa.048850 Cucsa.127970 Cucsa.096680 Cucsa.165420 Cucsa.073340 Cucsa.121050 Cucsa.063680 Cucsa.025270
Cucsa.282890 Cucsa.178480 Cucsa.307990 Cucsa.027630 Cucsa.169210 Cucsa.337840 Cucsa.042430 Cucsa.093460 Cucsa.356930 Cucsa.260060 Cucsa.348720 Cucsa.110070 Cucsa.103510 Cucsa.343170 Cucsa.197680 Cucsa.138820 Cucsa.386020 Cucsa.168400 Cucsa.075320 Cucsa.094170 Cucsa.213050 Cucsa.386640 Cucsa.339180 Cucsa.273270 Cucsa.236470
Cucsa.179910 Cucsa.088250 Cucsa.157350 Cucsa.239590 Cucsa.365210 Cucsa.372800 Cucsa.066770 Cucsa.271140 Cucsa.162810 Cucsa.065420 Cucsa.075930 Cucsa.018300 Cucsa.112210 Cucsa.097380 Cucsa.046740 Cucsa.380650 Cucsa.166420 Cucsa.045760 Cucsa.178410 Cucsa.086360 Cucsa.086290 Cucsa.109170 Cucsa.202330 Cucsa.119890 Cucsa.118290
Cucsa.083590 Cucsa.053480 Cucsa.258210 Cucsa.158790 Cucsa.311870 Cucsa.340630 Cucsa.356780 Cucsa.098380 Cucsa.017760 Cucsa.231900 Cucsa.348600 Cucsa.256080 Cucsa.146980 Cucsa.200400 Cucsa.093920 Cucsa.100160 Cucsa.300640 Cucsa.044150 Cucsa.340930 Cucsa.174430 Cucsa.160630 Cucsa.090300 Cucsa.318530 Cucsa.272030 Cucsa.363880
Cucsa.360740 Cucsa.106800 Cucsa.194310 Cucsa.368420 Cucsa.352580 Cucsa.097870 Cucsa.268920 Cucsa.271660 Cucsa.011230 Cucsa.087830 Cucsa.280490 Cucsa.151350 Cucsa.178970 Cucsa.180690 Cucsa.314050 Cucsa.157290 Cucsa.026840 Cucsa.359870 Cucsa.202050 Cucsa.242650 Cucsa.215290 Cucsa.362410 Cucsa.285790 Cucsa.102610 Cucsa.334290
Cucsa.395920 Cucsa.238300 Cucsa.069210 Cucsa.311250 Cucsa.313440 Cucsa.140340 Cucsa.105460 Cucsa.101850 Cucsa.006950 Cucsa.252000 Cucsa.274710 Cucsa.142960 Cucsa.366810 Cucsa.292660 Cucsa.027620 Cucsa.213580 Cucsa.382150 Cucsa.353130 Cucsa.019310 Cucsa.165030 Cucsa.207450 Cucsa.325840 Cucsa.130700 Cucsa.306790 Cucsa.280250
Cucsa.029920 Cucsa.342300.1 Cucsa.041620 Cucsa.130080 Cucsa.372790 Cucsa.084380 Cucsa.102200 Cucsa.104420 Cucsa.367300 Cucsa.277190 Cucsa.342960 Cucsa.288710 Cucsa.016440 Cucsa.271700 Cucsa.078980 Cucsa.312620 Cucsa.267030 Cucsa.339440 Cucsa.236110 Cucsa.048810 Cucsa.197880 Cucsa.106490 Cucsa.333930 Cucsa.213720 Cucsa.143740
Cucsa.237240 Cucsa.320940 Cucsa.337580 Cucsa.182680 Cucsa.141890 Cucsa.129570 Cucsa.259420 Cucsa.013970 Cucsa.016470 Cucsa.327660 Cucsa.132690 Cucsa.240390 Cucsa.333880 Cucsa.195180 Cucsa.108720 Cucsa.239770 Cucsa.121900 Cucsa.178420 Cucsa.365360 Cucsa.348940 Cucsa.103160 Cucsa.098530 Cucsa.107270 Cucsa.398080 Cucsa.261730
Cucsa.050170 Cucsa.145070 Cucsa.169020 Cucsa.321640 Cucsa.066720 Cucsa.048430 Cucsa.152640 Cucsa.302550 Cucsa.288780 Cucsa.108450 Cucsa.126960 Cucsa.103330 Cucsa.016540 Cucsa.300700 Cucsa.130830 Cucsa.117260 Cucsa.312930 Cucsa.177370 Cucsa.219280 Cucsa.256160 Cucsa.044490 Cucsa.157470 Cucsa.031330 Cucsa.232360 Cucsa.134650
Cucsa.249420 Cucsa.259610 Cucsa.342600 Cucsa.239470 Cucsa.120580 Cucsa.111700 Cucsa.139400 Cucsa.106660 Cucsa.098090 Cucsa.349720 Cucsa.277760 Cucsa.273700 Cucsa.118180 Cucsa.356850 Cucsa.340380 Cucsa.265910 Cucsa.271560 Cucsa.339080 Cucsa.156260 Cucsa.011750 Cucsa.040600 Cucsa.122050 Cucsa.047040 Cucsa.320830 Cucsa.359880
Cucsa.277610 Cucsa.228080 Cucsa.073160 Cucsa.301740 Cucsa.137300 Cucsa.363450 Cucsa.352540 Cucsa.174590 Cucsa.134390 Cucsa.237560 Cucsa.370590 Cucsa.119150 Cucsa.042360 Cucsa.359950 Cucsa.007210 Cucsa.352230 Cucsa.265780 Cucsa.068420 Cucsa.075440 Cucsa.284400 Cucsa.031270 Cucsa.267120 Cucsa.158030 Cucsa.364580 Cucsa.104490
Cucsa.213490 Cucsa.180150 Cucsa.213300 Cucsa.128070 Cucsa.283360 Cucsa.321900 Cucsa.107980 Cucsa.159760 Cucsa.076450 Cucsa.086820 Cucsa.118690 Cucsa.285080 Cucsa.285290 Cucsa.291620 Cucsa.288770 Cucsa.253690 Cucsa.192480 Cucsa.280730 Cucsa.149230 Cucsa.048310 Cucsa.255470 Cucsa.117020 Cucsa.143430 Cucsa.272110 Cucsa.130530
Cucsa.387770 Cucsa.253920 Cucsa.356950 Cucsa.298350 Cucsa.130270 Cucsa.192260 Cucsa.192460 Cucsa.045540 Cucsa.120650 Cucsa.308740 Cucsa.267270 Cucsa.358510 Cucsa.395310 Cucsa.320310 Cucsa.385420 Cucsa.218820 Cucsa.204940 Cucsa.185510 Cucsa.311170 Cucsa.338520 Cucsa.342890 Cucsa.120620 Cucsa.125990 Cucsa.161490 Cucsa.096120
Cucsa.127590 Cucsa.079760 Cucsa.033080 Cucsa.058490 Cucsa.100990 Cucsa.088570 Cucsa.395890 Cucsa.357550 Cucsa.084300 Cucsa.146940 Cucsa.382170 Cucsa.207700 Cucsa.130500 Cucsa.165710 Cucsa.256970 Cucsa.360150 Cucsa.164670 Cucsa.339050 Cucsa.283920 Cucsa.253530 Cucsa.129790 Cucsa.390860 Cucsa.285220 Cucsa.320850 Cucsa.045790
Cucsa.272360 Cucsa.391740 Cucsa.108000 Cucsa.011690 Cucsa.352340 Cucsa.160920 Cucsa.023030 Cucsa.101170 Cucsa.311880 Cucsa.063160 Cucsa.138780 Cucsa.377860 Cucsa.352070 Cucsa.393840 Cucsa.073180 Cucsa.322560 Cucsa.150170 Cucsa.323140 Cucsa.394620 Cucsa.157120 Cucsa.340310 Cucsa.363550 Cucsa.252870 Cucsa.341100 Cucsa.283060
Cucsa.207290 Cucsa.365750 Cucsa.043150 Cucsa.352310 Cucsa.374330 Cucsa.160270 Cucsa.034840 Cucsa.174120 Cucsa.304080 Cucsa.113730 Cucsa.364140 Cucsa.095310 Cucsa.108030 Cucsa.395930 Cucsa.102350 Cucsa.369490 Cucsa.312380 Cucsa.384920 Cucsa.118600 Cucsa.058540 Cucsa.258980 Cucsa.370480 Cucsa.310710 Cucsa.219220 Cucsa.185660
Cucsa.172930 Cucsa.084240 Cucsa.043260 Cucsa.088620 Cucsa.093740 Cucsa.198750 Cucsa.318510 Cucsa.196900 Cucsa.129520 Cucsa.129640 Cucsa.234290 Cucsa.392040 Cucsa.086670 Cucsa.062100 Cucsa.078450 Cucsa.116950 Cucsa.308910 Cucsa.060050 Cucsa.378970 Cucsa.265900 Cucsa.366930 Cucsa.363770 Cucsa.395170 Cucsa.057700 Cucsa.033830
Cucsa.173660 Cucsa.148160 Cucsa.105280 Cucsa.350630 Cucsa.236100 Cucsa.160620 Cucsa.084810 Cucsa.158730 Cucsa.386080 Cucsa.026480 Cucsa.176330 Cucsa.162230 Cucsa.071470 Cucsa.338540 Cucsa.165650 Cucsa.271370 Cucsa.322750 Cucsa.118200 Cucsa.313470 Cucsa.075620 Cucsa.061620 Cucsa.251040 Cucsa.362700 Cucsa.117660 Cucsa.180460
Cucsa.219440 Cucsa.395160 Cucsa.365320 Cucsa.154540 Cucsa.179670 Cucsa.238080 Cucsa.254720 Cucsa.012030 Cucsa.119650 Cucsa.139050 Cucsa.143360 Cucsa.056310 Cucsa.374120 Cucsa.111560 Cucsa.033780 Cucsa.159720 Cucsa.185120 Cucsa.229230 Cucsa.089620 Cucsa.132610 Cucsa.391960 Cucsa.342220 Cucsa.304070 Cucsa.362890 Cucsa.395390
Cucsa.241610 Cucsa.355580 Cucsa.235590 Cucsa.234240 Cucsa.239390 Cucsa.250850 Cucsa.142600 Cucsa.086390 Cucsa.320340 Cucsa.205590 Cucsa.136700 Cucsa.174460 Cucsa.088530 Cucsa.026920 Cucsa.136110 Cucsa.166950 Cucsa.125340 Cucsa.132180 Cucsa.316180 Cucsa.362780 Cucsa.157980 Cucsa.090110 Cucsa.102480 Cucsa.002290 Cucsa.199730
Cucsa.086070 Cucsa.167170 Cucsa.103400 Cucsa.359580 Cucsa.392130 Cucsa.081290 Cucsa.228740 Cucsa.284570 Cucsa.301810 Cucsa.304050 Cucsa.150100 Cucsa.047380 Cucsa.253090 Cucsa.009200 Cucsa.128290 Cucsa.091060 Cucsa.113270 Cucsa.303990 Cucsa.303720 Cucsa.160260 Cucsa.244460 Cucsa.088540 Cucsa.034570 Cucsa.327620 Cucsa.219110
Cucsa.060070 Cucsa.164650 Cucsa.202180 Cucsa.084250 Cucsa.127960 Cucsa.010770 Cucsa.365470 Cucsa.362280 Cucsa.077580 Cucsa.256640 Cucsa.126250 Cucsa.178090 Cucsa.083700 Cucsa.383530 Cucsa.311590 Cucsa.176420 Cucsa.240590 Cucsa.231890 Cucsa.322630 Cucsa.065530 Cucsa.158320 Cucsa.098230 Cucsa.047520 Cucsa.132120 Cucsa.286210
Cucsa.295080 Cucsa.339300 Cucsa.053920 Cucsa.123940 Cucsa.296070 Cucsa.177180 Cucsa.356090 Cucsa.306470 Cucsa.207650 Cucsa.026610 Cucsa.047090 Cucsa.197950 Cucsa.273610 Cucsa.120570 Cucsa.198090 Cucsa.072670 Cucsa.161460 Cucsa.239660 Cucsa.340780 Cucsa.244590 Cucsa.378670 Cucsa.228510 Cucsa.322330 Cucsa.161570 Cucsa.303880
Cucsa.388040 Cucsa.398220 Cucsa.126220 Cucsa.257510 Cucsa.383640 Cucsa.350680 Cucsa.395990 Cucsa.192570 Cucsa.197420 Cucsa.317390 Cucsa.257660 Cucsa.232590 Cucsa.044050 Cucsa.119930 Cucsa.113480 Cucsa.212380 Cucsa.149990 Cucsa.032390 Cucsa.079220 Cucsa.032790 Cucsa.136560 Cucsa.366770 Cucsa.042670 Cucsa.248350 Cucsa.077590
Cucsa.115890 Cucsa.249630 Cucsa.291910 Cucsa.152840 Cucsa.310600 Cucsa.340760 Cucsa.016420 Cucsa.199980 Cucsa.084830 Cucsa.251030 Cucsa.313160 Cucsa.184830 Cucsa.119080 Cucsa.045220 Cucsa.343150 Cucsa.234860 Cucsa.185030 Cucsa.053330 Cucsa.271540 Cucsa.004950 Cucsa.151700 Cucsa.366560 Cucsa.115590 Cucsa.088130 Cucsa.252990
Cucsa.174630 Cucsa.100250 Cucsa.285330 Cucsa.179840 Cucsa.103410 Cucsa.239530 Cucsa.219880 Cucsa.102940 Cucsa.075360 Cucsa.350910 Cucsa.098410 Cucsa.282060 Cucsa.074510 Cucsa.271090 Cucsa.242730 Cucsa.149750 Cucsa.341650 Cucsa.124680 Cucsa.320300 Cucsa.322160 Cucsa.176890 Cucsa.148570 Cucsa.322980 Cucsa.362650 Cucsa.219210
Cucsa.199850 Cucsa.042760 Cucsa.341790 Cucsa.318770 Cucsa.024020 Cucsa.105430 Cucsa.095130 Cucsa.281110 Cucsa.212830 Cucsa.093790 Cucsa.316140 Cucsa.245460 Cucsa.172120 Cucsa.164610 Cucsa.312970 Cucsa.348880 Cucsa.393910 Cucsa.197170 Cucsa.113440 Cucsa.051050 Cucsa.245360 Cucsa.066590 Cucsa.379920 Cucsa.188900 Cucsa.133460
Cucsa.363370 Cucsa.381840 Cucsa.189310 Cucsa.285140 Cucsa.311380 Cucsa.172440 Cucsa.133290 Cucsa.301890 Cucsa.185800 Cucsa.250000 Cucsa.153600 Cucsa.108780 Cucsa.284610 Cucsa.137430 Cucsa.065360 Cucsa.394990 Cucsa.121410 Cucsa.132650 Cucsa.349500 Cucsa.010950 Cucsa.334780 Cucsa.340410 Cucsa.146750 Cucsa.114740 Cucsa.285690
Cucsa.213070 Cucsa.177430 Cucsa.114340 Cucsa.077690 Cucsa.219020 Cucsa.027420 Cucsa.084590 Cucsa.107190 Cucsa.009280 Cucsa.160060 Cucsa.056000 Cucsa.044620 Cucsa.025370 Cucsa.125000 Cucsa.377720 Cucsa.232260 Cucsa.365840 Cucsa.385460 Cucsa.265880 Cucsa.105580 Cucsa.087950 Cucsa.083670 Cucsa.308290 Cucsa.193990 Cucsa.046650
Cucsa.318610 Cucsa.051610 Cucsa.096890 Cucsa.175830 Cucsa.033170 Cucsa.352710 Cucsa.029510 Cucsa.032480 Cucsa.367050 Cucsa.011720 Cucsa.033720 Cucsa.124550 Cucsa.158050 Cucsa.215310 Cucsa.047600 Cucsa.047370 Cucsa.088150 Cucsa.130620 Cucsa.238110 Cucsa.306990 Cucsa.095550 Cucsa.034440 Cucsa.352940 Cucsa.327680 Cucsa.292550
Cucsa.200020 Cucsa.101650 Cucsa.250010 Cucsa.254860 Cucsa.161940 Cucsa.228410 Cucsa.048550 Cucsa.148870 Cucsa.045900 Cucsa.187430 Cucsa.218150 Cucsa.032300 Cucsa.356840 Cucsa.234370 Cucsa.023230 Cucsa.213330 Cucsa.257550 Cucsa.169610 Cucsa.379730 Cucsa.396020 Cucsa.110080 Cucsa.350850 Cucsa.313910 Cucsa.353890 Cucsa.143100
Cucsa.252210 Cucsa.179240 Cucsa.102720 Cucsa.112790 Cucsa.253790 Cucsa.138830 Cucsa.232070 Cucsa.074680 Cucsa.025200 Cucsa.047140 Cucsa.108380 Cucsa.304160 Cucsa.366990 Cucsa.338420 Cucsa.128330 Cucsa.396070 Cucsa.313450 Cucsa.124940 Cucsa.307130 Cucsa.213570 Cucsa.205320 Cucsa.232180 Cucsa.127000 Cucsa.366490 Cucsa.340600
Cucsa.122680 Cucsa.113510 Cucsa.043570 Cucsa.065620 Cucsa.237720 Cucsa.144250 Cucsa.117370 Cucsa.201780 Cucsa.379910 Cucsa.176780 Cucsa.096900 Cucsa.082270 Cucsa.360090 Cucsa.181190 Cucsa.179920 Cucsa.184580 Cucsa.124730 Cucsa.098390 Cucsa.312500 Cucsa.164770 Cucsa.175780 Cucsa.255680 Cucsa.112460 Cucsa.105330 Cucsa.253730
Cucsa.102550 Cucsa.165730 Cucsa.197730 Cucsa.299500 Cucsa.083340 Cucsa.185040 Cucsa.219490 Cucsa.151830 Cucsa.380640 Cucsa.133420 Cucsa.360530 Cucsa.160540 Cucsa.341020 Cucsa.101150 Cucsa.170100 Cucsa.079070 Cucsa.202320 Cucsa.058420 Cucsa.349680 Cucsa.352900 Cucsa.258880 Cucsa.257310 Cucsa.139370 Cucsa.253900 Cucsa.339980
Cucsa.248870 Cucsa.370360 Cucsa.123410 Cucsa.318820 Cucsa.322670 Cucsa.242190 Cucsa.097940 Cucsa.334200 Cucsa.365640 Cucsa.313360 Cucsa.383560 Cucsa.169290 Cucsa.124420 Cucsa.259480 Cucsa.040330 Cucsa.165910 Cucsa.185900 Cucsa.100040 Cucsa.077180 Cucsa.087680 Cucsa.185330 Cucsa.395410 Cucsa.137450 Cucsa.119350 Cucsa.311470
Cucsa.184970 Cucsa.360820 Cucsa.197000 Cucsa.239630 Cucsa.255890 Cucsa.193890 Cucsa.232110 Cucsa.251230 Cucsa.273720 Cucsa.280960 Cucsa.142610 Cucsa.255980 Cucsa.332620 Cucsa.158440 Cucsa.350760 Cucsa.131260 Cucsa.306810 Cucsa.010600 Cucsa.078940 Cucsa.125460 Cucsa.379860 Cucsa.378790 Cucsa.124370 Cucsa.012450 Cucsa.217840
Cucsa.044580 Cucsa.052630 Cucsa.137530 Cucsa.018410 Cucsa.281130 Cucsa.036150 Cucsa.165330 Cucsa.259350 Cucsa.045270 Cucsa.304030 Cucsa.105380 Cucsa.121540 Cucsa.116960 Cucsa.303150 Cucsa.340030 Cucsa.077240 Cucsa.303430 Cucsa.360250 Cucsa.349440 Cucsa.365810 Cucsa.267160 Cucsa.097950 Cucsa.220290 Cucsa.383870 Cucsa.196810
Cucsa.054630 Cucsa.121930 Cucsa.096160 Cucsa.090290 Cucsa.241190 Cucsa.049540 Cucsa.395850 Cucsa.363630 Cucsa.153120 Cucsa.044540 Cucsa.107650 Cucsa.268990 Cucsa.147620 Cucsa.372750 Cucsa.395070 Cucsa.103930 Cucsa.350590 Cucsa.275750 Cucsa.177620 Cucsa.364800 Cucsa.120330 Cucsa.322970 Cucsa.065440 Cucsa.056280 Cucsa.332460
Cucsa.352510 Cucsa.037200 Cucsa.254250 Cucsa.107930 Cucsa.045090 Cucsa.057580 Cucsa.369500 Cucsa.087840 Cucsa.306430 Cucsa.352140 Cucsa.011910 Cucsa.196600 Cucsa.134760 Cucsa.313070 Cucsa.273690 Cucsa.066520 Cucsa.116540 Cucsa.271910 Cucsa.047780 Cucsa.107950 Cucsa.096860 Cucsa.133130 Cucsa.300560 Cucsa.147900 Cucsa.383680
Cucsa.368550 Cucsa.250240 Cucsa.127580 Cucsa.394600.1 Cucsa.192660 Cucsa.032510 Cucsa.066600 Cucsa.143840 Cucsa.097490 Cucsa.353100 Cucsa.385510 Cucsa.193060 Cucsa.147540 Cucsa.318780 Cucsa.037020 Cucsa.101790 Cucsa.162850 Cucsa.168370 Cucsa.047690 Cucsa.339580 Cucsa.232430 Cucsa.253840 Cucsa.212310 Cucsa.242880 Cucsa.220080
Cucsa.321840 Cucsa.118640 Cucsa.312740 Cucsa.109270 Cucsa.103580 Cucsa.060660 Cucsa.226870 Cucsa.253520 Cucsa.241210 Cucsa.345800 Cucsa.356400 Cucsa.218840 Cucsa.105320 Cucsa.007340 Cucsa.281520 Cucsa.074220 Cucsa.132220 Cucsa.162870 Cucsa.051270 Cucsa.011550 Cucsa.367170 Cucsa.331420 Cucsa.159990 Cucsa.012070 Cucsa.116510
Cucsa.025190 Cucsa.361400 Cucsa.118980 Cucsa.266160 Cucsa.089430 Cucsa.176000 Cucsa.143720 Cucsa.219980 Cucsa.058830 Cucsa.258840 Cucsa.346020 Cucsa.049560 Cucsa.140350 Cucsa.364630 Cucsa.140520 Cucsa.096030 Cucsa.123340 Cucsa.370450 Cucsa.097160 Cucsa.338240 Cucsa.144450 Cucsa.178890 Cucsa.113130 Cucsa.277240 Cucsa.175360
Cucsa.339630 Cucsa.017270 Cucsa.045860 Cucsa.102650 Cucsa.253760 Cucsa.249380 Cucsa.102380 Cucsa.175740 Cucsa.162240 Cucsa.104660 Cucsa.198810 Cucsa.161130 Cucsa.102140 Cucsa.067270 Cucsa.121090 Cucsa.192190 Cucsa.151640 Cucsa.099540 Cucsa.150180 Cucsa.043340 Cucsa.288680 Cucsa.079190 Cucsa.011060 Cucsa.383650 Cucsa.174130
Cucsa.116740 Cucsa.152770 Cucsa.283090 Cucsa.280260 Cucsa.244320 Cucsa.276050 Cucsa.149940 Cucsa.114260 Cucsa.086260 Cucsa.395750 Cucsa.367230 Cucsa.158970 Cucsa.242970 Cucsa.352320 Cucsa.241650 Cucsa.311390 Cucsa.326630 Cucsa.301870 Cucsa.364990 Cucsa.124820 Cucsa.203590 Cucsa.123400 Cucsa.119200 Cucsa.098700 Cucsa.134790
Cucsa.170800 Cucsa.192210 Cucsa.162840 Cucsa.112630 Cucsa.136450 Cucsa.075870 Cucsa.057870 Cucsa.043520 Cucsa.257520 Cucsa.042300 Cucsa.286470 Cucsa.307190 Cucsa.176090 Cucsa.127500 Cucsa.136790 Cucsa.197540 Cucsa.241110 Cucsa.124500 Cucsa.285990 Cucsa.219200 Cucsa.059580 Cucsa.266070 Cucsa.134880 Cucsa.313270 Cucsa.255340
Cucsa.124120 Cucsa.039510 Cucsa.164910 Cucsa.103220 Cucsa.130250 Cucsa.092230 Cucsa.342720 Cucsa.288830 Cucsa.298140 Cucsa.337810 Cucsa.366760 Cucsa.004470 Cucsa.328640 Cucsa.012640 Cucsa.213830 Cucsa.257240 Cucsa.094050 Cucsa.239760 Cucsa.083220 Cucsa.307360 Cucsa.308920 Cucsa.303630 Cucsa.385720 Cucsa.098350 Cucsa.182210
Cucsa.166490 Cucsa.322250 Cucsa.397320 Cucsa.383840 Cucsa.307170 Cucsa.176960 Cucsa.012620 Cucsa.359520 Cucsa.129680 Cucsa.292870 Cucsa.136590 Cucsa.065270 Cucsa.231940 Cucsa.304130 Cucsa.185140 Cucsa.339040 Cucsa.271570 Cucsa.360720 Cucsa.066570 Cucsa.328200 Cucsa.005420 Cucsa.011990 Cucsa.244190 Cucsa.303710 Cucsa.139070
Cucsa.111790 Cucsa.311860 Cucsa.352960 Cucsa.360340 Cucsa.105480 Cucsa.260170 Cucsa.053890 Cucsa.106860 Cucsa.217960 Cucsa.283490 Cucsa.093160 Cucsa.101450 Cucsa.273680 Cucsa.141970 Cucsa.012100 Cucsa.388750 Cucsa.247290 Cucsa.094110 Cucsa.280700 Cucsa.334220 Cucsa.257140 Cucsa.379880 Cucsa.176720 Cucsa.113350 Cucsa.299470
Cucsa.397810 Cucsa.013020 Cucsa.277170 Cucsa.103260 Cucsa.117170 Cucsa.161140 Cucsa.096540 Cucsa.042210 Cucsa.074350 Cucsa.133600 Cucsa.327630 Cucsa.313740 Cucsa.153380 Cucsa.177060 Cucsa.391690 Cucsa.201710 Cucsa.170670 Cucsa.017310 Cucsa.378390 Cucsa.050990 Cucsa.239880 Cucsa.105960 Cucsa.099330 Cucsa.355770 Cucsa.129000
Cucsa.319360 Cucsa.208330 Cucsa.059600 Cucsa.266260 Cucsa.169380 Cucsa.142040 Cucsa.298550 Cucsa.359040 Cucsa.256440 Cucsa.050960 Cucsa.273080 Cucsa.100730 Cucsa.361190 Cucsa.165190 Cucsa.102700 Cucsa.243590 Cucsa.155400 Cucsa.321520 Cucsa.045460 Cucsa.237670 Cucsa.019290 Cucsa.096970 Cucsa.284710 Cucsa.385540 Cucsa.161240
Cucsa.338460 Cucsa.070840 Cucsa.252550 Cucsa.129260 Cucsa.107630 Cucsa.342060 Cucsa.310280 Cucsa.292810 Cucsa.083830 Cucsa.166880 Cucsa.271550 Cucsa.273350 Cucsa.149830 Cucsa.349530 Cucsa.072760 Cucsa.272040 Cucsa.390830 Cucsa.008910 Cucsa.156860 Cucsa.126170 Cucsa.165310 Cucsa.168330 Cucsa.125400 Cucsa.319340 Cucsa.326010
Cucsa.299730 Cucsa.242580 Cucsa.397950 Cucsa.198770 Cucsa.360000 Cucsa.115420 Cucsa.321810 Cucsa.236570 Cucsa.179000 Cucsa.185930 Cucsa.356430 Cucsa.200410 Cucsa.289070 Cucsa.341240 Cucsa.039100 Cucsa.238150 Cucsa.045700 Cucsa.096550 Cucsa.096720 Cucsa.332550 Cucsa.352730 Cucsa.309400 Cucsa.161160 Cucsa.012210 Cucsa.106120
Cucsa.075690 Cucsa.130640 Cucsa.033700 Cucsa.271580 Cucsa.345770 Cucsa.092160 Cucsa.101730 Cucsa.319630 Cucsa.244620 Cucsa.295130 Cucsa.142880 Cucsa.368520 Cucsa.139490 Cucsa.112350 Cucsa.164960 Cucsa.061560 Cucsa.246960 Cucsa.359050 Cucsa.007330 Cucsa.118420 Cucsa.074190 Cucsa.149970 Cucsa.154470 Cucsa.043590 Cucsa.302640
